Pyruvate metabolism - Staphylococcus edaphicus
KEGG pathway seda00620
Organism: Staphylococcus edaphicus (Prokaryotes > Bacteria > Bacilli > Staphylococcus)
Projected from a reference pathway through KEGG orthologs, so not all of it need apply to this organism.
Class: Metabolism > Carbohydrate metabolism

## Pyruvate oxidation, pyruvate => acetyl-CoA (module M00307, complete in this genome)
Step 1: Pyruvate + Thiamin diphosphate => 2-(alpha-Hydroxyethyl)thiamine diphosphate. Pyruvate + Thiamin diphosphate <=> 2-(alpha-Hydroxyethyl)thiamine diphosphate + CO2 (R00014, EC 1.2.4.1). Catalysed by pyruvate dehydrogenase E1 component subunit alpha: pdhA (MNY58_09120); pyruvate dehydrogenase E1 component subunit beta: MNY58_09115.
Step 2: 2-(alpha-Hydroxyethyl)thiamine diphosphate + Enzyme N6-(lipoyl)lysine <=> [Dihydrolipoyllysine-residue acetyltransferase] S-acetyldihydrolipoyllysine + Thiamin diphosphate (R03270, EC 1.2.4.1). Catalysed by pyruvate dehydrogenase E1 component subunit alpha: pdhA; pyruvate dehydrogenase E1 component subunit beta: MNY58_09115.
Step 3: [Dihydrolipoyllysine-residue acetyltransferase] S-acetyldihydrolipoyllysine <=> Acetyl-CoA + Enzyme N6-(dihydrolipoyl)lysine. Acetyl-CoA + Enzyme N6-(dihydrolipoyl)lysine <=> CoA + [Dihydrolipoyllysine-residue acetyltransferase] S-acetyldihydrolipoyllysine (R02569, EC 2.3.1.12). Catalysed by pyruvate dehydrogenase E2 component (dihydrolipoyllysine-residue acetyltransferase): MNY58_09110.
- Alternative to steps 1-3: Pyruvate => Acetyl-CoA. Pyruvate + CoA + NAD+ <=> Acetyl-CoA + CO2 + NADH + H+ (R00209, EC 1.2.1.104). Catalysed by pyruvate dehydrogenase E1 component subunit alpha: pdhA; pyruvate dehydrogenase E1 component subunit beta: MNY58_09115; dihydrolipoyl dehydrogenase: lpdA (MNY58_06945), lpdA (MNY58_09105); pyruvate dehydrogenase E2 component (dihydrolipoyllysine-residue acetyltransferase): MNY58_09110. Alternatively: 2 Reduced ferredoxin + Acetyl-CoA + CO2 + 2 H+ <=> 2 Oxidized ferredoxin + Pyruvate + CoA (R01196, EC 1.2.7.11). Catalysed by 2-oxoglutarate/2-oxoacid ferredoxin oxidoreductase subunit alpha: MNY58_08145.
Step 4: Enzyme N6-(dihydrolipoyl)lysine <=> Enzyme N6-(lipoyl)lysine. Enzyme N6-(dihydrolipoyl)lysine + NAD+ <=> Enzyme N6-(lipoyl)lysine + NADH + H+ (R07618, EC 1.8.1.4). Catalysed by dihydrolipoyl dehydrogenase: lpdA.

## Phosphate acetyltransferase-acetate kinase pathway, acetyl-CoA => acetate (module M00579, complete in this genome)
Step 1: Acetyl-CoA <=> Acetyl phosphate. Acetyl-CoA + Orthophosphate <=> CoA + Acetyl phosphate (R00230, EC 2.3.1.8). Catalysed by phosphate acetyltransferase: pta (MNY58_11440).
Step 2: Acetyl phosphate <=> Acetate. ATP + Acetate <=> ADP + Acetyl phosphate (R00315, EC 2.7.2.1). Catalysed by acetate kinase: MNY58_06040.

## Further reactions
- Pyruvate <=> Phosphoenolpyruvate. ATP + Pyruvate + Orthophosphate <=> AMP + Phosphoenolpyruvate + Diphosphate (R00206, EC 2.7.9.1). Catalysed by pyruvate, orthophosphate dikinase: ppdK (MNY58_01115).
- Oxaloacetate <=> (S)-Malate. (S)-Malate + NAD+ <=> Oxaloacetate + NADH + H+ (R00342, EC 1.1.1.37). Catalysed by malate dehydrogenase: mdh (MNY58_10960).
- Phosphoenolpyruvate => Pyruvate. ATP + Pyruvate <=> ADP + Phosphoenolpyruvate (R00200, EC 2.7.1.40). Catalysed by pyruvate kinase: pyk (MNY58_06115).
- Pyruvate => Acetyl phosphate. Pyruvate + Orthophosphate + Oxygen <=> Acetyl phosphate + Hydrogen peroxide + CO2 (R00207, EC 1.2.3.3). Catalysed by pyruvate oxidase: MNY58_01855.
- Acetyl phosphate => Acetate. Acetyl phosphate + H2O <=> Acetate + Orthophosphate (R00317, EC 3.6.1.7). Catalysed by acylphosphatase: MNY58_07540.
- Acetyl-CoA + Formate <=> Pyruvate. Acetyl-CoA + Formate <=> CoA + Pyruvate (R00212, EC 2.3.1.54). Catalysed by formate C-acetyltransferase: pflB (MNY58_05500).
- Acetate <=> Acetyl adenylate. ATP + Acetate <=> Diphosphate + Acetyl adenylate (R00316, EC 6.2.1.1). Catalysed by acetyl-CoA synthetase: acsA (MNY58_05920), MNY58_13125.
- Acetyl adenylate <=> Acetyl-CoA. Acetyl adenylate + CoA <=> AMP + Acetyl-CoA (R00236, EC 6.2.1.1). Catalysed by acetyl-CoA synthetase: acsA, MNY58_13125.
- Acetyl-CoA => Acetoacetyl-CoA. 2 Acetyl-CoA <=> CoA + Acetoacetyl-CoA (R00238, EC 2.3.1.9). Catalysed by acetyl-CoA C-acetyltransferase: MNY58_01815, MNY58_11535.
- (S)-Malate <=> Pyruvate. (S)-Malate + NAD+ <=> Pyruvate + CO2 + NADH + H+ (R00214, EC 1.1.1.38). Catalysed by malate dehydrogenase (oxaloacetate-decarboxylating): MNY58_06095.
- Pyruvate => Oxaloacetate. ATP + Pyruvate + HCO3- <=> ADP + Orthophosphate + Oxaloacetate (R00344, EC 6.4.1.1). Catalysed by pyruvate carboxylase: MNY58_09015.
- Acetyl-CoA => Malonyl-CoA. ATP + Acetyl-CoA + HCO3- <=> ADP + Orthophosphate + Malonyl-CoA (R00742, EC 6.4.1.2). Catalysed by acetyl-CoA carboxylase, biotin carboxylase subunit: MNY58_06540, accC (MNY58_06895); acetyl-CoA carboxylase carboxyl transferase subunit alpha: MNY58_06105; acetyl-CoA carboxylase carboxyl transferase subunit beta: accD (MNY58_06100); acetyl-CoA carboxylase biotin carboxyl carrier protein: MNY58_06535, accB (MNY58_06890).
- Acetyl-CoA <=> Acetate. Acetyl-CoA + Propanoate <=> Acetate + Propanoyl-CoA (R00928, EC 2.8.3.1). Catalysed by propionate CoA-transferase: MNY58_13350.
- Acetyl-CoA => alpha-Isopropylmalate. alpha-Isopropylmalate + CoA <=> Acetyl-CoA + 3-Methyl-2-oxobutanoic acid + H2O (R01213, EC 2.3.3.13). Catalysed by 2-isopropylmalate synthase: MNY58_04400.
- (R)-Lactate <=> Pyruvate. (R)-Lactate + NAD+ <=> Pyruvate + NADH + H+ (R00704, EC 1.1.1.28). Catalysed by D-lactate dehydrogenase: MNY58_01680.
- Oxaloacetate <=> Phosphoenolpyruvate. ATP + Oxaloacetate <=> ADP + Phosphoenolpyruvate + CO2 (R00341, EC 4.1.1.49). Catalysed by phosphoenolpyruvate carboxykinase (ATP): pckA (MNY58_05665).
- Phosphoenolpyruvate => Pyruvate. Nucleoside triphosphate + Pyruvate <=> NDP + Phosphoenolpyruvate (R02320, EC 2.7.1.40). Catalysed by pyruvate kinase: pyk.
- (S)-Malate <=> Fumarate. (S)-Malate <=> Fumarate + H2O (R01082, EC 4.2.1.2). Catalysed by fumarate hydratase, class II: fumC (MNY58_05460).
- (S)-Malate <=> Oxaloacetate. (S)-Malate + FAD <=> Oxaloacetate + FADH2 (R01257, EC 1.1.5.4). Catalysed by malate dehydrogenase (quinone): mqo (MNY58_00965), mqo (MNY58_02935).
- (S)-Lactate <=> Pyruvate. (S)-Lactate + NAD+ <=> Pyruvate + NADH + H+ (R00703, EC 1.1.1.27). Catalysed by L-lactate dehydrogenase: MNY58_01435, MNY58_05775.
- (S)-Lactate <=> (R)-Lactate (R01450, EC 5.1.2.1). Catalysed by lactate racemase: larA (MNY58_01100).
- Acetaldehyde <=> Acetate. Acetaldehyde + NAD+ + H2O <=> Acetate + NADH + H+ (R00710, EC 1.2.1.3). Catalysed by aldehyde dehydrogenase (NAD+): MNY58_04085.
- Acetaldehyde <=> Acetate. Acetaldehyde + NADP+ + H2O <=> Acetate + NADPH + H+ (R00711, EC 1.2.1.-). Catalysed by aldehyde dehydrogenase: MNY58_00980.
- (R)-S-Lactoylglutathione => (R)-Lactate. (R)-S-Lactoylglutathione + H2O <=> Glutathione + (R)-Lactate (R01736, EC 3.1.2.6). Catalysed by hydroxyacylglutathione hydrolase: MNY58_06815.
- Methylglyoxal => Pyruvate. Methylglyoxal + NAD+ + H2O <=> Pyruvate + NADH + H+ (R00203, EC 1.2.1.22). Catalysed by lactaldehyde dehydrogenase / glycolaldehyde dehydrogenase: aldA (MNY58_02100).
- (S)-Lactaldehyde => (S)-Lactate. (S)-Lactaldehyde + NAD+ + H2O <=> (S)-Lactate + NADH + H+ (R01446, EC 1.2.1.22). Catalysed by lactaldehyde dehydrogenase / glycolaldehyde dehydrogenase: aldA.
- (R)-S-Lactoylglutathione <=> Methylglyoxal. (R)-S-Lactoylglutathione <=> Glutathione + Methylglyoxal (R02530, EC 4.4.1.5). Catalysed by lactoylglutathione lyase: MNY58_12910.

## Other genes on the map
- MNY58_09665: fumarylacetoacetate hydrolase family protein [K29029; EC 5.3.2.2]

## Modules complete in this genome
- Phosphate acetyltransferase-acetate kinase pathway, acetyl-CoA => acetate (M00579)
- Pyruvate oxidation, pyruvate => acetyl-CoA (M00307)
